phytate degradation I

Organism: Oryza rufipogon
Source: OrufipogonCyc enzyme list, placed on PMN pathways by enzyme name (computationally predicted pathway/genome database)

Identifier: PWY-4702
Pathway class: Phytate Degradation
Evidence in the reference record: experimental
References: PMID 10879469, 12405789

Summary (from the reference record of this pathway):
General Information: Phytate (phytic acid) is the most abundant myo-inositol phosphate (hexakisphosphate) in plant cells. Phytate serves as a storage form of myo-inositol, phosphate and mineral nutrients for utilization during seed germination and seedling growth. It is deposited within single-membrane storage organelles referred to as protein bodies and is usually present as mixed complexes with minerals (K+, Mg2+, Ca2+, Fe2+, Zn2+) known as phytin [PMID 11590064, 8744268]. Up to 80% of the total seed phosphorus is stored in phytin [PMID 15700415]. Although phytate is found in large quantities in seeds, it is also present in other plant tissues and organs such as pollen, roots, tuber and turions (for review see [PMID 14568069]). The potential of phytate to form very stable complexes with mineral and proteins confers upon this molecule its notorious antinutritional properties. Humans and monogastric animals lack the hydrolytic phytases in their digestive tract. Therefore, the high concentrations of phytate in food grains and its ability to chelate mineral cations compromise mineral absorption. Undigested phytate in animal waste also contributes to eutrophication and environmental phosphorus pollution [PMID 11590064, 11906835]. The degradation of phytate is achieved by a group of enzymes called phytases which have been mostly studied in microorganisms and plants. Phytases belong to a special class of phosphomonoesterases and are capable of initiating the stepwise release of phosphate from phytate. Phytases are used to reduce the level of phosphate pollution in areas of intensive animal production. Addition of adequate amounts of microbial phytases in animal feed improves the utilization of phosphate from phytate, allowing for a reduction in inorganic phosphate supplementation in the diets for simple-stomached animals. As a result, the fecal phosphate excretion of these animals may be reduced by up to 50%. Finally, phytases can improve the nutritional value of plant-based foods (especially grains) by increasing the availability of the minerals chelated in phytin. This Pathway in Plants: The degradation of phytate into myo-inositol phosphate intermediates and, finally, myo-inositol, is performed by phytases which catalyze the removal of all the phosphate residues of the phytate molecule in a sequential order. Each myo-inositol intermediate is released from the enzyme and may become a substrate for further hydrolysis [PMID 12405789]. To date two main types of phytases have been described: 3-phytases (myo-inositol hexakisphosphate 3-phosphorylase, EC 3.1.3.8) and 4-phytases (myo-inositol hexakisphosphate 6-phosphorylase, EC 3.1.3.26), which lead to the production of Ins(1,2,4,5,6)P5 and Ins(1,2,3,5,6)P5, respectively, from phytate. The main phytate degradation route elucidated in legumes, cereals, Saccharomyces cerevisiae and Pseudomonas, then, goes from the conversion of either of these two compounds to Ins(1,2,5,6)P4, Ins(1,2,6)P3 and Ins(1,2)P2 [PMID 12405789]. A minor route proceeds through the dephosphorylation of Ins(1,2,3,5,6)P5 to Ins(1,2,3,6)P4. This minor branch results from lesser activities from the same enzymes involved in the catalysis of the reaction of the main branch, rather than that of the activity of a different set of enzymes [PMID 12405789, 10879469]. Note on Inositol Phosphates: Inositol phosphates containing the (1,2,3)-trisphosphate cluster are iron-binding antioxidants [PMID 9034232], and Ins(1,2,3,6)P4 has a structure that is moderately effective in opening calcium channels [PMID 9160166, 8141257]. In addition, Ins(1,2,6)P3 has anti-inflammatory and antisecretory properties.

Reaction steps:
1. phytate + H2O => D-myo-inositol (1,2,3,5,6) pentakisphosphate + phosphate (EC 3.1.3.26; RXN-7241)
   enzyme: myo-inositol-hexakisphosphate 4-phosphohydrolase, encoded by ORUFI03G42730, ORUFI08G10070
2. D-myo-inositol (1,2,3,5,6) pentakisphosphate + H2O => D-myo-inositol (1,2,3,6) tetrakisphosphate + phosphate (RXN-7247)
   no enzyme is linked to this step in the database
3. D-myo-inositol (1,2,3,6) tetrakisphosphate + H2O => D-myo-inositol (1,2,3) trisphosphate + phosphate (RXN-7248)
   no enzyme is linked to this step in the database
4. D-myo-inositol (1,2,3) trisphosphate + H2O => D-myo-inositol (1,2) bisphosphate + phosphate (EC 3.1.3.62; RXN-7250)
   no enzyme is linked to this step in the database
5. D-myo-inositol (1,2,3,6) tetrakisphosphate + H2O => D-myo-inositol (1,2,6) trisphosphate + phosphate (RXN-7249)
   no enzyme is linked to this step in the database
   follows step 2
6. phytate + H2O => D-myo-inositol (1,2,4,5,6)-pentakisphosphate + phosphate (EC 3.1.3.8; RXN0-1001)
   no enzyme is linked to this step in the database
7. D-myo-inositol (1,2,4,5,6)-pentakisphosphate + H2O => D-myo-inositol (1,2,5,6) tetrakisphosphate + phosphate (RXN-7243)
   no enzyme is linked to this step in the database
8. D-myo-inositol (1,2,3,5,6) pentakisphosphate + H2O => D-myo-inositol (1,2,5,6) tetrakisphosphate + phosphate (RXN-7242)
   no enzyme is linked to this step in the database
   follows step 1
9. D-myo-inositol (1,2,5,6) tetrakisphosphate + H2O => D-myo-inositol (1,2,6) trisphosphate + phosphate (RXN-7244)
   no enzyme is linked to this step in the database
   follows step 7
10. D-myo-inositol (1,2,6) trisphosphate + H2O => D-myo-inositol (1,2) bisphosphate + phosphate (RXN-7245)
   no enzyme is linked to this step in the database
   follows step 5
11. D-myo-inositol (1,2) bisphosphate + H2O => 1D-myo-inositol 1-monophosphate + phosphate (EC 3.1.3; RXN-7251)
   no enzyme is linked to this step in the database
   follows step 4
12. H2O + 1D-myo-inositol 1-monophosphate => myo-inositol + phosphate (EC 3.1.3.25; RXN0-5408)
   no enzyme is linked to this step in the database
13. D-myo-inositol (1,2) bisphosphate + H2O => 1D-myo-inositol 2-monophosphate + phosphate (EC 3.1.3.62; RXN-7246)
   no enzyme is linked to this step in the database
   follows step 4, 10
14. 1D-myo-inositol 2-monophosphate + H2O => myo-inositol + phosphate (EC 3.1.3.25; RXN-7253)
   no enzyme is linked to this step in the database

Genes (2): ORUFI03G42730, ORUFI08G10070
